Organism: Aeropyrum camini SY1 = JCM 12091. Proteins placed by automatic annotation (unreviewed entries).

Sub-pathway: agmatine from L-arginine
Step 1 of 1: arginine decarboxylase (EC 4.1.1.19). Genes: speH (ACAM_0060, U3TDU1)
  L-arginine + H(+) = agmatine + CO2 [RHEA:17641]

Pathway: agmatine biosynthesis (amine and polyamine biosynthesis) in Aeropyrum camini SY1 = JCM 12091.
